5-phospho-alpha-D-ribose 1-diphosphate biosynthesis in Trichogramma brassicae

Class: Metabolic intermediate biosynthesis. Proteins placed by automatic annotation (unreviewed entries).

Sub-pathway: 5-phospho-alpha-D-ribose 1-diphosphate from D-ribose 5-phosphate (route I)
Step 1 of 1: ribose-phosphate diphosphokinase (EC 2.7.6.1). Genes: TBRA_LOCUS1422 (A0A6H5HYH5)
  D-ribose 5-phosphate + ATP = 5-phospho-alpha-D-ribose 1-diphosphate + AMP + H(+) [RHEA:15609]
